# Protein translocation > peroxisome > importomer translocation system > cargo-receptor system > component Pex5

Organism: Sequoiadendron giganteum
Source: MapMan bin assignment (PLAZA 5.0)

Genes assigned to this bin (2):
- SEGI_20896
- SEGI_28507

Identifier: 23.4.1.1.1
Parent bin: Protein translocation > peroxisome > importomer translocation system > cargo-receptor system
